# Lysine degradation - Leptospirillum ferriphilum ML-04
KEGG pathway lfi00310
Organism: Leptospirillum ferriphilum ML-04 (Prokaryotes > Bacteria > Nitrospirota > Leptospirillum)
The steps and any description are KEGG's general ones. This genome's genes are matched to them by orthology.
Class: Metabolism > Amino acid metabolism

[Reactions]
* (S)-2-Hydroxyglutarate => 2-Oxoglutarate. (S)-2-Hydroxyglutarate + Quinone <=> 2-Oxoglutarate + Hydroquinone (R12217, EC 1.1.5.13). Catalysed by (S)-2-hydroxyglutarate dehydrogenase: LFML04_1844.
* Enzyme N6-(dihydrolipoyl)lysine => Enzyme N6-(lipoyl)lysine. Enzyme N6-(dihydrolipoyl)lysine + NAD+ <=> Enzyme N6-(lipoyl)lysine + NADH + H+ (R07618, EC 1.8.1.4). Catalysed by dihydrolipoyl dehydrogenase: LFML04_1324, LFML04_0159.
* L-Lysine <=> (3S)-3,6-Diaminohexanoate (R00461, EC 5.4.3.2). Catalysed by lysine 2,3-aminomutase: LFML04_1979.
